Dimethylallyl diphosphate biosynthesis in Rhodoluna lacicola

Class: Isoprenoid biosynthesis. Proteins placed by automatic annotation (unreviewed entries).

Sub-pathway: dimethylallyl diphosphate from (2E)-4-hydroxy-3-methylbutenyl diphosphate
Step 1 of 1: 4-hydroxy-3-methylbut-2-enyl diphosphate reductase (EC 1.17.7.4). Genes: ispH (Rhola_00009850, A0A060JGD2)
  dimethylallyl diphosphate + 2 oxidized [2Fe-2S]-[ferredoxin] + H2O = (2E)-4-hydroxy-3-methylbut-2-enyl diphosphate + 2 reduced [2Fe-2S]-[ferredoxin] + 2 H(+) [RHEA:24825]
  isopentenyl diphosphate + 2 oxidized [2Fe-2S]-[ferredoxin] + H2O = (2E)-4-hydroxy-3-methylbut-2-enyl diphosphate + 2 reduced [2Fe-2S]-[ferredoxin] + 2 H(+) [RHEA:24488]
